UDP-alpha-D-xylose biosynthesis in Tyto alba

Class: Nucleotide-sugar biosynthesis. Proteins placed by automatic annotation (unreviewed entries).

Sub-pathway: UDP-alpha-D-xylose from UDP-alpha-D-glucuronate
Step 1 of 1: UDP-glucuronate decarboxylase (EC 4.1.1.35). Genes: N341_05053 (A0A093ET32)
  UDP-alpha-D-glucuronate + H(+) = UDP-alpha-D-xylose + CO2 [RHEA:23916]
